GMP biosynthesis in Mycobacterium seoulense

Class: Purine metabolism. Proteins placed by automatic annotation (unreviewed entries).

Sub-pathway: GMP from XMP (L-Gln route)
Step 1 of 1: GMP synthase (glutamine-hydrolyzing) (EC 6.3.5.2). Genes: guaA (MSEO_49810, A0A7I7P8H7)
  XMP + L-glutamine + ATP + H2O = GMP + L-glutamate + AMP + diphosphate + 2 H(+) [RHEA:11680]
